Hexose metabolism in Cronobacter turicensis z3032

Class: Carbohydrate metabolism. Proteins placed by automatic annotation (unreviewed entries).

Member: aldose 1-epimerase (EC 5.1.3.3). Genes: galM (Ctu_13560, C9XZC9)
  alpha-D-glucose = beta-D-glucose [RHEA:10264]
